Organism: Candidatus Liberibacter solanacearum. Proteins placed by automatic annotation (unreviewed entries).

Member: lipid IVA 3-deoxy-D-manno-octulosonic acid transferase (EC 2.4.99.12). Genes: DJ66_1063 (A0A0F4VLD4)
  lipid IVA (E. coli) + CMP-3-deoxy-beta-D-manno-octulosonate = alpha-Kdo-(2->6)-lipid IVA (E. coli) + CMP + H(+) [RHEA:28066]

Pathway: LPS core biosynthesis (bacterial outer membrane biogenesis) in Candidatus Liberibacter solanacearum.
